One subsystem of AGORA2 Serratia fonticola GS2, a genome-scale metabolic model of Serratia fonticola GS2, version 2.01: 13 reactions and 9 genes.

1. Cytosine Deaminase, EC 3.5.4.1
   cytosine + H2O + H+ -> Ammonium + uracil  (cytosol)
   Genes: Serratia_fonticola_GS2__.RAST.CDS.984

2. Pyrimidine-Nucleoside Phosphorylase (Uracil), EC 2.4.2.2, 2.4.2.3
   phosphate + Uridine <-> alpha-D-Ribose 1-phosphate + uracil  (cytosol)
   Genes: Serratia_fonticola_GS2__.RAST.CDS.5443 or Serratia_fonticola_GS2__.RAST.CDS.260

3. pyrimidine nucleoside phosphorylase cytosine, EC 2.4.2.2
   cytosine + alpha-D-Ribose 1-phosphate <-> Cytidine + phosphate  (cytosol)
   Genes: Serratia_fonticola_GS2__.RAST.CDS.5443

4. Cytidine Deaminase, EC 3.5.4.5
   Cytidine + H2O + H+ -> Ammonium + Uridine  (cytosol)
   Genes: Serratia_fonticola_GS2__.RAST.CDS.2578

5. DUTP Diphosphatase, EC 3.6.1.-, 3.6.1.23, 3.6.1.9
   dUTP + H2O -> dUMP + H+ + Diphosphate  (cytosol)
   Genes: Serratia_fonticola_GS2__.RAST.CDS.712

6. 5-Nucleotidase (dUMP), EC 3.1.3.5, 3.1.3.89
   dUMP + H2O -> Deoxyuridine + phosphate  (cytosol)
   Genes: (Serratia_fonticola_GS2__.RAST.CDS.2081 or Serratia_fonticola_GS2__.RAST.CDS.894) or Serratia_fonticola_GS2__.RAST.CDS.1673

7. 5-Methylcytosine aminohydrolase, EC 3.5.4.1
   5-Methylcytosine + H2O + H+ -> Ammonium + Thymine  (cytosol)
   Genes: Serratia_fonticola_GS2__.RAST.CDS.984

8. Thymidine Phosphorylase, EC 2.4.2.2, 2.4.2.4
   phosphate + Thymidine <-> 2-Deoxy-D-ribose 1-phosphate + Thymine  (cytosol)
   Genes: Serratia_fonticola_GS2__.RAST.CDS.1414

9. 5-Nucleotidase (UMP), EC 3.1.3.5
   H2O + UMP -> phosphate + Uridine  (cytosol)
   Genes: Serratia_fonticola_GS2__.RAST.CDS.2081 or Serratia_fonticola_GS2__.RAST.CDS.894

10. 5-Nucleotidase (dCMP), EC 3.1.3.5, 3.1.3.89
   dCMP + H2O -> Deoxycytidine + phosphate  (cytosol)
   Genes: Serratia_fonticola_GS2__.RAST.CDS.2081 or Serratia_fonticola_GS2__.RAST.CDS.894

11. Deoxycytidine Deaminase, EC 3.5.4.5
   Deoxycytidine + H2O + H+ -> Deoxyuridine + Ammonium  (cytosol)
   Genes: Serratia_fonticola_GS2__.RAST.CDS.2578

12. 5-Nucleotidase (CMP), EC 3.1.3.5, 3.1.3.91
   CMP + H2O -> Cytidine + phosphate  (cytosol)
   Genes: Serratia_fonticola_GS2__.RAST.CDS.2081 or Serratia_fonticola_GS2__.RAST.CDS.894

13. 5-Nucleotidase (dTMP), EC 3.1.3.35, 3.1.3.5, 3.1.3.89
   dTMP + H2O -> phosphate + Thymidine  (cytosol)
   Genes: Serratia_fonticola_GS2__.RAST.CDS.894 or Serratia_fonticola_GS2__.RAST.CDS.2081

Subsystem: Pyrimidine catabolism